Organism: [Clostridium] scindens ATCC 35704. Proteins placed by automatic annotation (unreviewed entries).

Sub-pathway: N(2)-acetyl-L-ornithine from L-glutamate
Step 1 of 4: amino-acid N-acetyltransferase (EC 2.3.1.1); glutamate N-acetyltransferase (EC 2.3.1.35). Genes: argJ (HDCHBGLK_02308, A0A494WSU4)
  L-glutamate + acetyl-CoA = N-acetyl-L-glutamate + CoA + H(+) [RHEA:24292]
  N(2)-acetyl-L-ornithine + L-glutamate = N-acetyl-L-glutamate + L-ornithine [RHEA:15349]
Step 2 of 4: acetylglutamate kinase (EC 2.7.2.8). Genes: argB (HDCHBGLK_02309, A0A494WRY4)
  N-acetyl-L-glutamate + ATP = N-acetyl-L-glutamyl 5-phosphate + ADP [RHEA:14629]
Step 3 of 4: N-acetyl-gamma-glutamyl-phosphate reductase (EC 1.2.1.38). Genes: argC (HDCHBGLK_02306, B0NE93)
  N-acetyl-L-glutamate 5-semialdehyde + phosphate + NADP(+) = N-acetyl-L-glutamyl 5-phosphate + NADPH + H(+) [RHEA:21588]
Step 4 of 4: acetylornithine transaminase (EC 2.6.1.11). Genes: argD (HDCHBGLK_02310, B0NE89)
  N(2)-acetyl-L-ornithine + 2-oxoglutarate = N-acetyl-L-glutamate 5-semialdehyde + L-glutamate [RHEA:18049]

Sub-pathway: carbamoyl phosphate from bicarbonate
Step 1 of 1: carbamoyl-phosphate synthase (glutamine-hydrolyzing) (EC 6.3.5.5). Genes: carA (HDCHBGLK_02757, A0A494WQ69)
  hydrogencarbonate + L-glutamine + 2 ATP + H2O = carbamoyl phosphate + L-glutamate + 2 ADP + phosphate + 2 H(+) [RHEA:18633]
  L-glutamine + H2O = L-glutamate + NH4(+) [RHEA:15889]
Step 1 of 1: carbamoyl-phosphate synthase (glutamine-hydrolyzing) (EC 6.3.5.5); carbamoyl-phosphate synthase (ammonia) (EC 6.3.4.16). Genes: carB_2 (HDCHBGLK_02758, B0NEY3)
  hydrogencarbonate + L-glutamine + 2 ATP + H2O = carbamoyl phosphate + L-glutamate + 2 ADP + phosphate + 2 H(+) [RHEA:18633]
  hydrogencarbonate + NH4(+) + 2 ATP = carbamoyl phosphate + 2 ADP + phosphate + 2 H(+) [RHEA:18029]

Sub-pathway: L-arginine from L-ornithine and carbamoyl phosphate
Step 2 of 3: argininosuccinate synthase (EC 6.3.4.5). Genes: argG (HDCHBGLK_02300, B0NE99)
  L-citrulline + L-aspartate + ATP = 2-(N(omega)-L-arginino)succinate + AMP + diphosphate + H(+) [RHEA:10932]
Step 3 of 3: argininosuccinate lyase (EC 4.3.2.1). Genes: argH (HDCHBGLK_03226, B0ND10)
  2-(N(omega)-L-arginino)succinate = fumarate + L-arginine [RHEA:24020]

Not placed at a step:
Other members. Genes: argR (HDCHBGLK_03104, B0NAG3)

Pathway: L-arginine biosynthesis (amino-acid biosynthesis) in [Clostridium] scindens ATCC 35704.
